Fatty acid biosynthesis in Frischella perrara

Class: Lipid metabolism. Proteins placed by automatic annotation (unreviewed entries).

Member: enoyl-[acyl-carrier-protein] reductase (NADH) (EC 1.3.1.9); trans-2-enoyl-CoA reductase (NAD(+)) (EC 1.3.1.44). Genes: fabV (FPB0191_01163, A0A0A7S2D8)
  a 2,3-saturated acyl-[ACP] + NAD(+) = a (2E)-enoyl-[ACP] + NADH + H(+) [RHEA:10240]
  a 2,3-saturated acyl-CoA + NAD(+) = a (2E)-enoyl-CoA + NADH + H(+) [RHEA:18177]
Member: beta-ketoacyl-[acyl-carrier-protein] synthase III (EC 2.3.1.180). Genes: fabH (FPB0191_00235, A0A0A7RXQ8)
  malonyl-[ACP] + acetyl-CoA + H(+) = 3-oxobutanoyl-[ACP] + CO2 + CoA [RHEA:12080]
Member: 3-hydroxyacyl-[acyl-carrier-protein] dehydratase (EC 4.2.1.59); trans-2-decenoyl-[acyl-carrier-protein] isomerase (EC 5.3.3.14). Genes: fabA (FPB0191_00735, A0A0A7RZ41)
  a (3R)-hydroxyacyl-[ACP] = a (2E)-enoyl-[ACP] + H2O [RHEA:13097]
  (3R)-hydroxydecanoyl-[ACP] = (2E)-decenoyl-[ACP] + H2O [RHEA:41860]
  (2E)-decenoyl-[ACP] = (3Z)-decenoyl-[ACP] [RHEA:23568]
Member: 3-oxoacyl-[acyl-carrier-protein] reductase (EC 1.1.1.100). Genes: FPB0191_00237 (A0A0A7S480)
  a (3R)-hydroxyacyl-[ACP] + NADP(+) = a 3-oxoacyl-[ACP] + NADPH + H(+) [RHEA:17397]
Member: beta-ketoacyl-[acyl-carrier-protein] synthase I (EC 2.3.1.41). Genes: FPB0191_01389 (A0A0A7S165)
  a fatty acyl-[ACP] + malonyl-[ACP] + H(+) = a 3-oxoacyl-[ACP] + holo-[ACP] + CO2 [RHEA:22836]
  (3Z)-decenoyl-[ACP] + malonyl-[ACP] + H(+) = 3-oxo-(5Z)-dodecenoyl-[ACP] + holo-[ACP] + CO2 [RHEA:54940]
Member: beta-ketoacyl-[acyl-carrier-protein] synthase I (EC 2.3.1.41); beta-ketoacyl-[acyl-carrier-protein] synthase II (EC 2.3.1.179). Genes: FPB0191_00239 (A0A0A7RXW1)
  a fatty acyl-[ACP] + malonyl-[ACP] + H(+) = a 3-oxoacyl-[ACP] + holo-[ACP] + CO2 [RHEA:22836]
  (9Z)-hexadecenoyl-[ACP] + malonyl-[ACP] + H(+) = 3-oxo-(11Z)-octadecenoyl-[ACP] + holo-[ACP] + CO2 [RHEA:55040]
Other members. Genes: acpP (FPB0191_00238, A0A0A7RZP7), FPB0191_00576 (A0A0A7S0S8), FPB0191_01416 (A0A0A7S0Z9), FPB0191_01928 (A0A0A7S2K4), FPB0191_01931 (A0A0A7S4G2), acpP (FPB0191_01920, A0A0A7S8T2), FPB0191_02263 (A0A0A7S9R0)
